Organism: Pseudonocardia sediminis. Proteins placed by automatic annotation (unreviewed entries).

Sub-pathway: S-adenosyl-L-methionine from L-methionine
Step 1 of 1: methionine adenosyltransferase (EC 2.5.1.6). Genes: metK (EV383_3093, A0A4Q7V0U3)
  L-methionine + ATP + H2O = S-adenosyl-L-methionine + phosphate + diphosphate [RHEA:21080]

Pathway: S-adenosyl-L-methionine biosynthesis (amino-acid biosynthesis) in Pseudonocardia sediminis.
